Intracellular auxin transport

Organism: Panicum hallii ("FIL2")
Source: Plant Reactome R-PHA-8868949; GO: obsolete auxin homeostasis (GO:0010252)

Inferred computationally, by protein orthology, from the curated rice pathway; names of forms and residue numbers follow that pathway's proteins.

Part of: Auxin transport

Steps (the source gives no order):

Reaction 1: PIN LIKES mediated auxin transport from endoplasmic reticulum to cytosol
Reaction: IAA [endoplasmic reticulum lumen] → IAA [cytosol]
Catalyst: PILS homolog auxin transporter [endoplasmic reticulum membrane], auxin transmembrane transporter activity
Where:
  IAA = indole-3-acetic acid
  PILS homolog auxin transporter = any of GQ55_2G303000, Homologues of PILS2, GQ55_4G031300, GQ55_5G114200, GQ55_2G349500
  Homologues of PILS2 = any of GQ55_1G295300, GQ55_1G295000, GQ55_1G294300

Reaction 2: IAA transport from vacuolar lumen to cytoplasm: WAT1 mediated
Reaction: IAA [plant-type vacuole lumen] → IAA [cytosol]
Catalyst: GQ55_6G291600 [plant-type vacuole membrane], auxin transmembrane transporter activity

Members (8): GQ55_1G294300, GQ55_1G295000, GQ55_1G295300, GQ55_2G303000, GQ55_2G349500, GQ55_4G031300, GQ55_5G114200, GQ55_6G291600